Purine salvage in Polymorphobacter megasporae PAMC 29362

Genome GCF_018982885.2 (Alphaproteobacteria); 2 of 5 orthologous groups present.

- XapA, Purine nucleoside phosphorylase (COG0005; EC 2.4.2.1): KTC28_RS01150 (WP_216710976.1, 279 aa)
- Apt, Adenine/guanine phosphoribosyltransferases (COG0503; EC 2.4.2.7): KTC28_RS01155 (WP_216710975.1, 176 aa)
Not found in this genome: DeoD (COG0813), HptA (COG0634), Hpt1 (COG2236)
